Biosynthesis of various plant secondary metabolites - Chryseobacterium indologenes
KEGG pathway cio00999
Organism: Chryseobacterium indologenes (Prokaryotes > Bacteria > Bacteroidota > Chryseobacterium)
Genes are placed on KEGG's reference pathway by orthology. The organism may not use every step.
Class: Metabolism > Biosynthesis of other secondary metabolites

Reactions
- L-Methionine => S-Adenosyl-L-methionine. Orthophosphate + Diphosphate + S-Adenosyl-L-methionine <=> ATP + L-Methionine + H2O (R00177, EC 2.5.1.6). Catalysed by S-adenosylmethionine synthetase: CEQ15_16810.
- cis-beta-D-Glucosyl-2-hydroxycinnamate => cis-2-Hydroxycinnamate. cis-beta-D-Glucosyl-2-hydroxycinnamate + H2O <=> cis-2-Hydroxycinnamate + D-Glucose (R04998, EC 3.2.1.21). Catalysed by beta-glucosidase: CEQ15_09985, CEQ15_11110.
